EMBL GEMs Pelagibacterium halotolerans B2: Purine and Pyrimidine Biosynthesis
Organism: Pelagibacterium halotolerans B2
23 reactions and 23 genes.
The model file names no subsystems; reactions are grouped by the subsystem or pathway that their identifiers have in BiGG, VMH, KEGG or MetaCyc, so a group may be only a fragment of its pathway.

1. Adenylosuccinate synthase (ADSS), EC 6.3.4.4
   L-Aspartate + GTP + IMP -> N6-(1,2-Dicarboxyethyl)-AMP + GDP + 2 H+ + Phosphate  (cytosol)
   Genes: WP_014131587.1

2. Adenylsuccinate lyase (ADSL1r), EC 4.3.2.2
   N6-(1,2-Dicarboxyethyl)-AMP <-> AMP + Fumarate  (cytosol)
   Genes: WP_014130971.1

3. Adenylosuccinate lyase (ADSL2r), EC 4.3.2.2
   (S)-2-[5-Amino-1-(5-phospho-D-ribosyl)imidazole-4-carboxamido]succinate <-> 5-Amino-1-(5-Phospho-D-ribosyl)imidazole-4-carboxamide + Fumarate  (cytosol)
   Genes: WP_014130971.1

4. Phosphoribosylaminoimidazolecarboxamide formyltransferase (AICART), EC 2.1.2.3
   10-Formyltetrahydrofolate + 5-Amino-1-(5-Phospho-D-ribosyl)imidazole-4-carboxamide <-> 5-Formamido-1-(5-phospho-D-ribosyl)imidazole-4-carboxamide + 5,6,7,8-Tetrahydrofolate  (cytosol)
   Genes: WP_014132356.1

5. IMP cyclohydrolase (IMPC), EC 3.5.4.10
   H2O + IMP <-> 5-Formamido-1-(5-phospho-D-ribosyl)imidazole-4-carboxamide  (cytosol)
   Genes: WP_014132356.1

6. Phosphoribosylglycinamide formyltransferase (GARFT), EC 2.1.2.2
   10-Formyltetrahydrofolate + N1-(5-Phospho-D-ribosyl)glycinamide <-> N2-Formyl-N1-(5-phospho-D-ribosyl)glycinamide + H+ + 5,6,7,8-Tetrahydrofolate  (cytosol)
   Genes: WP_014130754.1

7. Phosphoribosylformylglycinamidine synthase (PRFGS), EC 6.3.5.3
   ATP + N2-Formyl-N1-(5-phospho-D-ribosyl)glycinamide + L-Glutamine + H2O -> ADP + 2-(Formamido)-N1-(5-phospho-D-ribosyl)acetamidine + L-Glutamate + H+ + Phosphate  (cytosol)
   Genes: WP_014130981.1 or WP_014130983.1

8. Phosphoribosylaminoimidazole synthase (PRAIS), EC 6.3.3.1
   ATP + 2-(Formamido)-N1-(5-phospho-D-ribosyl)acetamidine -> ADP + 5-amino-1-(5-phospho-D-ribosyl)imidazole + 2 H+ + Phosphate  (cytosol)
   Genes: WP_014130753.1

9. Aspartate carbamoyltransferase (ASPCT), EC 2.1.3.2
   L-Aspartate + Carbamoyl phosphate -> N-Carbamoyl-L-aspartate + H+ + Phosphate  (cytosol)
   Genes: WP_050811682.1

10. Dihydroorotase (DHORTS), EC 3.5.2.3
   (S)-Dihydroorotate + H2O <-> N-Carbamoyl-L-aspartate + H+  (cytosol)
   Genes: WP_014129751.1 or WP_014130769.1 or WP_014132874.1

11. CTP synthase (glutamine) (CTPS2), EC 6.3.4.2
   ATP + L-Glutamine + H2O + UTP -> ADP + CTP + L-Glutamate + 2 H+ + Phosphate  (cytosol)
   Genes: WP_014130549.1

12. Dihydoorotic acid dehydrogenase (quinone8) (DHORD2)
   (S)-Dihydroorotate + Ubiquinone-8 -> Orotate + Ubiquinol-8  (cytosol)
   Genes: WP_014129565.1

13. Orotate phosphoribosyltransferase (ORPT), EC 2.4.2.10
   Orotidine 5'-phosphate + Diphosphate <-> Orotate + 5-Phospho-alpha-D-ribose 1-diphosphate  (cytosol)
   Genes: WP_014130284.1

14. Glutamine phosphoribosyldiphosphate amidotransferase (GLUPRT), EC 2.4.2.14
   L-Glutamine + H2O + 5-Phospho-alpha-D-ribose 1-diphosphate -> L-Glutamate + Diphosphate + 5-Phospho-beta-D-ribosylamine  (cytosol)
   Genes: WP_083824243.1

15. Phosphoribosylglycinamide synthase (PRAGSr), EC 6.3.4.13
   ATP + Glycine + 5-Phospho-beta-D-ribosylamine <-> ADP + N1-(5-Phospho-D-ribosyl)glycinamide + H+ + Phosphate  (cytosol)
   Genes: WP_014129669.1 or WP_014130753.1

16. Dihydroorotic acid (menaquinone-8) (DHORD5)
   (S)-Dihydroorotate + Menaquinone 8 -> Menaquinol 8 + Orotate  (cytosol)
   Genes: WP_014129565.1

17. Dihydoorotic acid dehydrogenase  irreversible (DHORDi), EC 1.3.99.11
   (S)-Dihydroorotate + O2 -> Hydrogen peroxide + Orotate  (cytosol)
   Genes: WP_014129565.1

18. IMP dehydrogenase (IMPD), EC 1.1.1.205
   H2O + IMP + NAD+ -> H+ + NADH + Xanthosine 5'-phosphate  (cytosol)
   Genes: WP_014130152.1 or WP_014131287.1

19. GMP synthase (GMPS), EC 6.3.5.2
   ATP + Ammonium + Xanthosine 5'-phosphate -> AMP + GMP + 2 H+ + Diphosphate  (cytosol)
   Genes: WP_014129269.1 or WP_014130162.1

20. Guanylate kinase  GMPdATP (GK2), EC 2.7.4.8
   DATP + GMP <-> DADP + GDP  (cytosol)
   Genes: WP_014130203.1

21. GMP synthase (GMPS2), EC 6.3.5.2
   ATP + L-Glutamine + H2O + Xanthosine 5'-phosphate -> AMP + L-Glutamate + GMP + 2 H+ + Diphosphate  (cytosol)
   Genes: WP_014129269.1 or WP_014130162.1

22. Orotidine-5'-phosphate decarboxylase (OMPDC), EC 4.1.1.23
   H+ + Orotidine 5'-phosphate -> CO2 + UMP  (cytosol)
   Genes: WP_014132492.1

23. Phosphoribosylaminoimidazolesuccinocarboxamide synthase (PRASCSi), EC 6.3.2.6
   5-amino-1-(5-phospho-D-ribosyl)imidazole-4-carboxylate + L-Aspartate + ATP -> (S)-2-[5-Amino-1-(5-phospho-D-ribosyl)imidazole-4-carboxamido]succinate + ADP + H+ + Phosphate  (cytosol)
   Genes: WP_014130978.1